One subsystem of AGORA2 Victivallis vadensis DSM 14823, a genome-scale metabolic model of Victivallis vadensis DSM 14823, version 2.01: 4 reactions and 5 genes.

- glyoxylate + H2O + NAD+ → 2 H+ + NADH + oxalate(2-) in the cytosol. Glyoxylate Oxidase, encoded by Victivallis_vadensis_DSM_14823__.RAST.CDS.1781.
- H+ + (S)-lactaldehyde + NADH ⇌ (S)-propane-1,2-diol + NAD+ in the cytosol. lacaldehyde reductase (S-propane-1,2-diol forming) (EC 1.1.1.77), no gene assigned.
- 2-phosphonatoglycolate(3-) + H2O → glycolate + phosphate in the cytosol. Phosphoglycolate Phosphatase (EC 3.1.3.18), encoded by Victivallis_vadensis_DSM_14823__.RAST.CDS.2524 or Victivallis_vadensis_DSM_14823__.RAST.CDS.826.
- L-tartrate → H2O + Oxaloacetate in the cytosol. L(+)-tartrate dehydratase (EC 4.2.1.32), encoded by Victivallis_vadensis_DSM_14823__.RAST.CDS.2783 or Victivallis_vadensis_DSM_14823__.RAST.CDS.2782.

Genes: Victivallis_vadensis_DSM_14823__.RAST.CDS.1781, Victivallis_vadensis_DSM_14823__.RAST.CDS.2524, Victivallis_vadensis_DSM_14823__.RAST.CDS.826, Victivallis_vadensis_DSM_14823__.RAST.CDS.2783, Victivallis_vadensis_DSM_14823__.RAST.CDS.2782

Subsystem: Glyoxylate and dicarboxylate metabolism